Cofactor and Prosthetic Group Biosynthesis in Ornatilinea apprima P3M 1
Subsystem of EMBL GEMs Ornatilinea apprima P3M 1, a genome-scale metabolic model of Ornatilinea apprima P3M 1. It holds 61 reactions and 56 genes.
The model file names no subsystems; reactions are grouped by the subsystem or pathway that their identifiers have in BiGG, VMH, KEGG or MetaCyc, so a group may be only a fragment of its pathway.

reaction | equation | compartment | EC | gene rule | PMID
ADCL: 4-aminobenzoate synthase | 4-amino-4-deoxychorismate -> 4-Aminobenzoate + H+ + Pyruvate | cytosol | 4.1.3.38 | WP_082390199.1 | -
DHPS2: Dihydropteroate synthase | 4-Aminobenzoate + 6-hydroxymethyl-dihydropterin pyrophosphate -> Dihydropteroate + Diphosphate | cytosol | 2.5.1.15 | WP_075063760.1 | -
DHFS: Dihydrofolate synthase | ATP + Dihydropteroate + L-Glutamate -> ADP + 7,8-Dihydrofolate + H+ + Phosphate | cytosol | 6.3.2.17 | WP_075063760.1 or WP_082390146.1 | -
DHFR: Dihydrofolate reductase | 7,8-Dihydrofolate + H+ + NADPH <-> NADP+ + 5,6,7,8-Tetrahydrofolate | cytosol | 1.5.1.3 | - | -
DXPS: 1-deoxy-D-xylulose 5-phosphate synthase | Glyceraldehyde 3-phosphate + H+ + Pyruvate -> CO2 + 1-deoxy-D-xylulose 5-phosphate | cytosol | 2.2.1.7 | - | -
PDX5PS: Pyridoxine 5'-phosphate synthase | 1-deoxy-D-xylulose 5-phosphate + NAD+ + O-Phospho-4-hydroxy-L-threonine -> CO2 + H+ + 2 H2O + NADH + Pyridoxine 5'-phosphate + Phosphate | cytosol | - | - | -
PDXPP: Pyridoxine 5-phosphate phosphatase | H2O + Pyridoxine 5'-phosphate -> Phosphate + Pyridoxine | cytosol | 3.1.3.74 | WP_075061368.1 or WP_075061745.1 or WP_075063120.1 or WP_075063813.1 | -
ASP1DC: Aspartate 1-decarboxylase | L-Aspartate + H+ -> Beta-Alanine + CO2 | cytosol | 4.1.1.15 | WP_075060979.1 or WP_082390027.1 | -
PANTS: Pantothenate synthase | Beta-Alanine + ATP + (R)-Pantoate -> AMP + H+ + (R)-Pantothenate + Diphosphate | cytosol | 6.3.2.1 | WP_075061616.1 | -
PNTK: Pantothenate kinase | ATP + (R)-Pantothenate -> D-4'-Phosphopantothenate + ADP + H+ | cytosol | 2.7.1.33 | WP_075062456.1 or WP_075064548.1 | -
PPNCL2: Phosphopantothenate-cysteine ligase | D-4'-Phosphopantothenate + CTP + L-Cysteine -> N-((R)-4-Phosphopantothenoyl)-L-cysteine + CMP + H+ + Diphosphate | cytosol | 6.3.2.5 | WP_075064547.1 | -
PPCDC: Phosphopantothenoylcysteine decarboxylase | N-((R)-4-Phosphopantothenoyl)-L-cysteine + H+ -> CO2 + Pantetheine 4'-phosphate | cytosol | 4.1.1.36 | WP_075064547.1 | -
PTPATi: Pantetheine-phosphate adenylyltransferase | ATP + H+ + Pantetheine 4'-phosphate -> Dephospho-CoA + Diphosphate | cytosol | 2.7.7.3 | WP_075063605.1 | -
DPCOAK: Dephospho-CoA kinase | ATP + Dephospho-CoA -> ADP + CoA + H+ | cytosol | 2.7.1.24 | WP_082389871.1 | -
CHRPL: Chorismate pyruvate lyase | Chorismate -> 4-Hydroxybenzoate + Pyruvate | cytosol | 4.1.3.40 | - | -
CPMPS: Cyclic pyranopterin monophosphate synthase | GTP + H2O -> Cyclic pyranopterin monophosphate + Diphosphate | cytosol | 4.1.99.18 | (WP_075061896.1 and WP_075062564.1) or (WP_075062564.1 and WP_075064616.1) | -
MPTS: Molybdopterin synthase | Cyclic pyranopterin monophosphate + Cu2+ + 2 MoaD Protein with thiocarboxylate -> 5 H+ + 2 MoaD Protein with carboxylate + Molybdopterin | cytosol | - | WP_075061302.1 and WP_075061441.1 | -
MPTSS: Molybdopterin synthase sulfurylase | ATP + H+ + MoaD Protein with carboxylate -> MoaD Protein with bound AMP + Diphosphate | cytosol | - | - | -
MOADSUx: MoaD sulfuration (nadh, assumed) | IscS with bound sulfur + MoaD Protein with bound AMP + NADH -> AMP + IscS sulfur acceptor protein + MoaD Protein with thiocarboxylate + NAD+ | cytosol | - | - | -
ICYSDS: ISC Cysteine desulfuration | L-Cysteine + IscS sulfur acceptor protein -> L-Alanine + IscS with bound sulfur | cytosol | - | - | -
MPTAT: Molybdopterin adenylyltransferase | ATP + H+ + Molybdopterin -> Adenylated molybdopterin + Diphosphate | cytosol | 2.7.7.75 | WP_075060930.1 | -
BMOCOS: Bis-molybdenum cofactor synthase | Molybdenum cofactor + Adenylated molybdopterin -> AMP + Bis-molybdenum cofactor + Cu2+ | cytosol | - | WP_075061125.1 | -
BMOGDS1: Bis-molybdopterin guanine dinucleotide synthase (single GDP) | Bis-molybdenum cofactor + GTP + H+ -> Bis-molybdopterin mono-guanine dinucleotide + Diphosphate | cytosol | - | WP_075063925.1 | -
BMOGDS2: Bis-molybdopterin guanine dinucleotide synthase | Bis-molybdopterin mono-guanine dinucleotide + GTP + H+ -> Bis-molybdopterin guanine dinucleotide + Diphosphate | cytosol | - | WP_075063925.1 | -
MOCOS: Molybdenum cofactor synthase | 2 H+ + Molybdate + Adenylated molybdopterin -> AMP + Cu2+ + H2O + Molybdenum cofactor | cytosol | - | WP_075061125.1 | -
E4PD: Erythrose 4-phosphate dehydrogenase | D-Erythrose 4-phosphate + H2O + NAD+ <-> 4-Phospho-D-erythronate + 2 H+ + NADH | cytosol | 1.2.1.72 | WP_075063188.1 | -
PERD: Erythronate 4-phosphate (4per) dehydrogenase | 4-Phospho-D-erythronate + NAD+ <-> H+ + NADH + 2-Oxo-3-hydroxy-4-phosphobutanoate | cytosol | 1.1.1.290 | - | -
OHPBAT: O-Phospho-4-hydroxy-L-threonine:2-oxoglutarate aminotransferase | L-Glutamate + 2-Oxo-3-hydroxy-4-phosphobutanoate <-> 2-Oxoglutarate + O-Phospho-4-hydroxy-L-threonine | cytosol | 2.6.1.52 | WP_075062352.1 | -
GDPDPK: GDP diphosphokinase | ATP + GDP -> AMP + H+ + Guanosine 3',5'-bis(diphosphate) | cytosol | 2.7.6.5 | WP_075063092.1 or WP_075063806.1 | -
PPGPPDP: Guanosine-3',5'-bis(diphosphate) 3'-diphosphatase | H2O + Guanosine 3',5'-bis(diphosphate) -> GDP + Diphosphate | cytosol | 3.1.7.2 | WP_075061491.1 or WP_075063092.1 or WP_075063339.1 | -
GTHOr: Glutathione oxidoreductase | Oxidized glutathione + H+ + NADPH <-> 2 Reduced glutathione + NADP+ | cytosol | 1.8.1.7 | - | -
GTPCI: GTP cyclohydrolase I | GTP + H2O -> 2-Amino-4-hydroxy-6-(erythro-1,2,3-trihydroxypropyl)dihydropteridine triphosphate + Formate + H+ | cytosol | 3.5.4.16 | WP_082389781.1 | -
DNTPPA: Dihydroneopterin triphosphate pyrophosphatase | 2-Amino-4-hydroxy-6-(erythro-1,2,3-trihydroxypropyl)dihydropteridine triphosphate + H2O -> Dihydroneopterin monophosphate + H+ + Diphosphate | cytosol | 3.6.1.67 | WP_075062820.1 or WP_075063830.1 or WP_075064363.1 or WP_075064388.1 or WP_082390030.1 | -
DNMPPA: Dihydroneopterin monophosphate dephosphorylase | Dihydroneopterin monophosphate + H2O -> Dihydroneopterin + Phosphate | cytosol | 3.6.1.- | WP_075062820.1 | -
DHNPA2r: Dihydroneopterin aldolase reversible | Dihydroneopterin <-> 6-hydroxymethyl dihydropterin + Glycolaldehyde | cytosol | 4.1.2.25 | - | -
HPPK2: 6-hydroxymethyl-dihydropterin pyrophosphokinase | 6-hydroxymethyl dihydropterin + ATP -> 6-hydroxymethyl-dihydropterin pyrophosphate + AMP + H+ | cytosol | 2.7.6.3 | WP_075061644.1 or WP_082389770.1 | -
GTPDPK: GTP diphosphokinase | ATP + GTP -> AMP + Guanosine 3'-diphosphate 5'-triphosphate + H+ | cytosol | 2.7.6.5 | WP_075063092.1 or WP_075063806.1 | -
GDPTPDP: Guanosine 3'-diphosphate 5'-triphosphate 3'-diphosphatase | Guanosine 3'-diphosphate 5'-triphosphate + H2O -> GTP + Diphosphate | cytosol | 3.1.7.2 | WP_075063339.1 | -
IPDDI: Isopentenyl-diphosphate D-isomerase | Isopentenyl diphosphate <-> Dimethylallyl diphosphate | cytosol | 5.3.3.2 | WP_075064010.1 | -
DMATT: Dimethylallyltranstransferase | Dimethylallyl diphosphate + Isopentenyl diphosphate -> Geranyl diphosphate + Diphosphate | cytosol | 2.5.1.1 | WP_075063909.1 | -
GRTT: Geranyltranstransferase | Geranyl diphosphate + Isopentenyl diphosphate -> Farnesyl diphosphate + Diphosphate | cytosol | 2.5.1.10 | WP_075063909.1 or WP_082390134.1 | -
OCTDPS: Octaprenyl pyrophosphate synthase | Farnesyl diphosphate + 5 Isopentenyl diphosphate -> All-trans-Octaprenyl diphosphate + 5 Diphosphate | cytosol | 2.5.1.90 | - | -
DHNAOT: 1,4-dihydroxy-2-naphthoate octaprenyltransferase | 1,4-Dihydroxy-2-naphthoate + All-trans-Octaprenyl diphosphate -> 2-Demethylmenaquinone 8 + CO2 + H+ + Diphosphate | cytosol | - | - | -
UDCPDPS: Undecaprenyl diphosphate synthase | Farnesyl diphosphate + 8 Isopentenyl diphosphate -> 8 Diphosphate + Undecaprenyl diphosphate | cytosol | 2.5.1, 2.5.1.31, 2.5.1. | WP_075063778.1 | -
MOHMT: 3-methyl-2-oxobutanoate hydroxymethyltransferase | 3-Methyl-2-oxobutanoate + H2O + 5,10-Methylenetetrahydrofolate -> 2-Dehydropantoate + 5,6,7,8-Tetrahydrofolate | cytosol | 2.1.2.11 | WP_075061615.1 | -
DPR: 2-dehydropantoate 2-reductase | 2-Dehydropantoate + H+ + NADPH -> NADP+ + (R)-Pantoate | cytosol | 1.1.1.169 | WP_075062865.1 or WP_075062915.1 or WP_082389993.1 | -
NADDP: NAD diphosphatase | H2O + NAD+ -> AMP + 2 H+ + NMN | cytosol | 3.6.1.9 | WP_075064670.1 or WP_082390030.1 | -
NMNAT: Nicotinamide-nucleotide adenylyltransferase | ATP + H+ + NMN -> NAD+ + Diphosphate | cytosol | 2.7.7.18 | WP_082390096.1 | -
NADK: NAD kinase | ATP + NAD+ -> ADP + H+ + NADP+ | cytosol | 2.7.1.23 | WP_075062592.1 | -
NADS1: NAD synthase (nh3) | ATP + Deamino-NAD+ + Ammonium -> AMP + H+ + NAD+ + Diphosphate | cytosol | 6.3.1.5 | WP_075061225.1 and WP_075061226.1 | -
NNAM: Nicotinamidase | H2O + Nicotinamide -> Nicotinate + Ammonium | cytosol | 3.5.1.19 | WP_075062796.1 or WP_075064207.1 | -
NPHS: Naphthoate synthase | O-Succinylbenzoyl-CoA -> CoA + 1,4-Dihydroxy-2-naphthoate | cytosol | 4.1.3.36 | - | -
RBFK: Riboflavin kinase | ATP + Riboflavin -> ADP + FMN + H+ | cytosol | 2.7.1.26 | WP_082389827.1 or WP_082389969.1 | -
FMNAT: FMN adenylyltransferase | ATP + FMN + H+ -> FAD + Diphosphate | cytosol | 2.7.7.2 | WP_082389827.1 | -
FMNRx: FMN reductase | FMN + H+ + NADH -> Reduced FMN + NAD+ | cytosol | 1.5.1.42 | WP_075063278.1 | -
TMK: Thiamine kinase | ATP + Thiamin -> ADP + H+ + Thiamin monophosphate | cytosol | 2.7.1.89 | - | -
TMPK: Thiamine-phosphate kinase | ATP + Thiamin monophosphate -> ADP + Thiamine diphosphate | cytosol | 2.7.4.16 | WP_075061202.1 | -
HYPOE: Hypothetical enyme | H2O + Pyridoxamine 5'-phosphate -> Phosphate + Pyridoxamine | cytosol | 3.1.3.74 | WP_075061368.1 or WP_075061745.1 or WP_075063813.1 | -
PYDAMK: Pyridoxamine kinase | ATP + Pyridoxamine -> ADP + H+ + Pyridoxamine 5'-phosphate | cytosol | 2.7.1.35 | - | -
PYDXK: Pyridoxal kinase | ATP + Pyridoxal -> ADP + H+ + Pyridoxal 5'-phosphate | cytosol | 2.7.1.35 | - | -
PYDXPP: Pyridoxal 5-phosphate phosphatase | H2O + Pyridoxal 5'-phosphate -> Phosphate + Pyridoxal | cytosol | 3.1.3.74 | WP_075061368.1 or WP_075061745.1 or WP_075063120.1 or WP_075063813.1 | -